Ppp1r3a
Organism: Mus musculus (translated from human by orthology)
Identifier: Q99MR9
Protein name: Protein phosphatase 1 regulatory subunit 3A

Regulation collected from pathway and interaction resources:
Rps6ka1 activates Ppp1r3a [HPRD, HPRD-phos, PhosphoNetworks, PhosphoPoint, PhosphoSite, SIGNOR, iPTMnet, phosphoELM; PMID 10648825, 2152882, 2558013]
Rps6ka3 (Ribosomal protein S6 kinase alpha-3) acts on Ppp1r3a [HPRD, Kinexus, NetworKIN, PhosphoSite, iPTMnet, phosphoELM; PMID 10648825, 17570479, 10748124]
Prkaca (cAMP-dependent protein kinase catalytic subunit alpha) acts on Ppp1r3a [HPRD, Kinexus, PhosphoSite, phosphoELM; PMID 10648825, 2558013]
Ppp1r3a (Protein phosphatase 1 regulatory subunit 3A) acts on Ppp1r3a [HPRD, HPRD-phos; PMID 2558013]
Signalling regulators without a cited paper, each activates Ppp1r3a: Ins1, Ins2, Insr [Wang]
Signalling regulators without a cited paper, each acts on Ppp1r3a: Prkx [HPRD, PhosphoSite, phosphoELM]
Phosphorylation at Ser48 by Rps6ka1 [HPRD, KEA, PhosphoNetworks, PhosphoSite, SIGNOR, phosphoELM; PMID 10648825, 2152882]; Rps6ka1 [SIGNOR; PMID 10648825]; Prkaca [KEA, phosphoELM; PMID 10648825]; Rps6ka3 [HPRD, KEA, PhosphoSite; PMID 10648825]; Prkx [phosphoELM]
Dephosphorylation at Ser67 by Ppp1r3a [HPRD; PMID 2558013]
Phosphorylation at Ser67 by Rps6ka1 [KEA, PhosphoNetworks; PMID 10648825, 2558013]; Prkaca [HPRD, KEA, PhosphoSite, phosphoELM; PMID 10648825, 2558013]; Rps6ka3 [HPRD, KEA, PhosphoSite, phosphoELM; PMID 10648825, 17570479]; Prkx [HPRD, PhosphoSite, phosphoELM]